Organism: Aspergillus taichungensis. Proteins placed by automatic annotation (unreviewed entries).

Sub-pathway: GMP from XMP (L-Gln route)
Step 1 of 1: GMP synthase (glutamine-hydrolyzing) (EC 6.3.5.2). Genes: BDW42DRAFT_181086 (A0A2J5HEC4)
  XMP + L-glutamine + ATP + H2O = GMP + L-glutamate + AMP + diphosphate + 2 H(+) [RHEA:11680]

Pathway: GMP biosynthesis (purine metabolism) in Aspergillus taichungensis.
